Oxalate degradation in Nonomuraea dietziae

Class: Metabolic intermediate degradation. Proteins placed by automatic annotation (unreviewed entries).

Sub-pathway: CO(2) and formate from oxalate
Step 1 of 2: formyl-CoA transferase (EC 2.8.3.16). Genes: frc (FHR33_007493, A0A7W5YEE6)
  formyl-CoA + oxalate = oxalyl-CoA + formate [RHEA:16545]
